Organism: Neisseria gonorrhoeae FA 1090, genome GCF_000006845.1 (Betaproteobacteria); 4 of 12 orthologous groups of one pathway present.

- MenH, 2-succinyl-6-hydroxy-2,4-cyclohexadiene-1-carboxylate synthase (COG0596; EC 4.2.99.20): NGO_RS04670 (WP_003688351.1, 310 aa), NGO_RS08580 (WP_025456507.1, 249 aa)
  5-enolpyruvoyl-6-hydroxy-2-succinyl-cyclohex-3-ene-1-carboxylate = (1R,6R)-6-hydroxy-2-succinyl-cyclohexa-2,4-diene-1-carboxylate + pyruvate
- MenE/FadK, O-succinylbenzoic acid-CoA ligase (COG0318; EC 6.2.1.26): NGO_RS02695 (WP_003691393.1, 517 aa), NGO_RS05970 (WP_003689655.1, 556 aa)
  2-succinylbenzoate + ATP + CoA = 2-succinylbenzoyl-CoA + AMP + diphosphate
- FadM, 1,4-dihydroxy-2-naphthoyl-CoA hydrolase (COG0824; EC 3.1.2.28): NGO_RS10760 (WP_003687109.1, 127 aa)
  1,4-dihydroxy-2-naphthoyl-CoA + H2O = 1,4-dihydroxy-2-naphthoate + CoA + H(+)
- MtnN, Futalosine hydrolase (COG0775; EC 3.2.2.26): NGO_RS01785 (WP_003687752.1, 233 aa)
  futalosine + H2O = dehypoxanthine futalosine + hypoxanthine
Not found in this genome: MenF (COG1169), MenD (COG1165), MenC (COG1441), MenB (COG0447), MenA (COG1575), MqnA (COG1427), Add (COG1816), MqnD (COG2107)

Pathway or system: Menaquinone biosynthesis.
